# Cell cycle organisation > cell cycle control > cyclin-dependent regulation > cyclin-dependent protein kinase complex > catalytic component CDKB

Organism: Micromonas commoda
Source: MapMan bin assignment (PLAZA 5.0)

Genes assigned to this bin (1):
- MCO06G154

Identifier: 13.1.1.2.2
Parent bin: Cell cycle organisation > cell cycle control > cyclin-dependent regulation > cyclin-dependent protein kinase complex
